Biotin biosynthesis in Aporhodopirellula rubra

Class: Cofactor biosynthesis. Proteins placed by automatic annotation (unreviewed entries).

Sub-pathway: 7,8-diaminononanoate from 8-amino-7-oxononanoate (SAM route)
Step 1 of 1: adenosylmethionine--8-amino-7-oxononanoate transaminase (EC 2.6.1.62). Genes: bioA (FHS27_004882, A0A7W5H8I9)
  (8S)-8-amino-7-oxononanoate + S-adenosyl-L-methionine = S-adenosyl-4-methylsulfanyl-2-oxobutanoate + (7R,8S)-7,8-diammoniononanoate [RHEA:16861]

Sub-pathway: biotin from 7,8-diaminononanoate
Step 1 of 2: dethiobiotin synthase (EC 6.3.3.3). Genes: bioD (FHS27_004087, A0A7W5E191)
  (7R,8S)-7,8-diammoniononanoate + CO2 + ATP = (4R,5S)-dethiobiotin + ADP + phosphate + 3 H(+) [RHEA:15805]
  (7R,8S)-8-amino-7-(carboxyamino)nonanoate + ATP = (4R,5S)-dethiobiotin + ADP + phosphate + H(+) [RHEA:63684]
Step 2 of 2: biotin synthase (EC 2.8.1.6). Genes: bioB (FHS27_000889, A0A7W5DVU5)
  (4R,5S)-dethiobiotin + (sulfur carrier)-SH + 2 reduced [2Fe-2S]-[ferredoxin] + 2 S-adenosyl-L-methionine = (sulfur carrier)-H + biotin + 2 5'-deoxyadenosine + 2 L-methionine + 2 oxidized [2Fe-2S]-[ferredoxin] [RHEA:22060]
